Organism: Leishmania infantum. Proteins placed by automatic annotation (unreviewed entries).

Member: 2-(3-amino-3-carboxypropyl)histidine synthase (EC 2.5.1.108). Genes: LINJ_29_1900 (A4I4N6)
  L-histidyl-[translation elongation factor 2] + S-adenosyl-L-methionine = 2-[(3S)-amino-3-carboxypropyl]-L-histidyl-[translation elongation factor 2] + S-methyl-5'-thioadenosine + H(+) [RHEA:36783]
Member: diphthine methyl ester synthase (EC 2.1.1.314). Genes: LINJ_31_1640 (A4I6T9)
  2-[(3S)-amino-3-carboxypropyl]-L-histidyl-[translation elongation factor 2] + 4 S-adenosyl-L-methionine = diphthine methyl ester-[translation elongation factor 2] + 4 S-adenosyl-L-homocysteine + 3 H(+) [RHEA:42652]
Other members. Genes: LINJ_33_2540 (E9AHQ9)

Pathway: peptidyl-diphthamide biosynthesis (protein modification) in Leishmania infantum.
